L-serine biosynthesis in Acetomicrobium thermoterrenum DSM 13490

Class: Amino-acid biosynthesis. Proteins placed by automatic annotation (unreviewed entries).

Sub-pathway: L-serine from 3-phospho-D-glycerate
Step 1 of 3: phosphoglycerate dehydrogenase (EC 1.1.1.95); 2-oxoglutarate reductase (EC 1.1.1.399). Genes: SAMN03080603_01163 (A0A1H3FP98)
  (2R)-3-phosphoglycerate + NAD(+) = 3-phosphooxypyruvate + NADH + H(+) [RHEA:12641]
  (R)-2-hydroxyglutarate + NAD(+) = 2-oxoglutarate + NADH + H(+) [RHEA:49612]
